MapMan bin: Protein biosynthesis > organelle machinery > translation termination > peptide chain release factor (PrfB)
Species: Cenchrus purpureus
Database: MapMan bin assignment (PLAZA 5.0)
Identifier: 17.7.5.2
Parent bin: Protein biosynthesis > organelle machinery > translation termination

Genes assigned to this bin (9):
GWHGAORA002793, GWHGAORA006718, GWHGAORA006729, GWHGAORA020846, GWHGAORA020950, GWHGAORA027289, GWHGAORA037735, GWHGAORA038535, GWHGAORA049062
